EIF5A hypusination in Penicillium ucsense

Class: Protein modification. Proteins placed by automatic annotation (unreviewed entries).

Member: deoxyhypusine monooxygenase (EC 1.14.99.29). Genes: LIA1 (PECM_003797, A0A8J8W409)
  [eIF5A protein]-deoxyhypusine + AH2 + O2 = [eIF5A protein]-hypusine + A + H2O [RHEA:14101]
